Pathway: ATP-dependent chromatin remodeling - Drosophila serrata
KEGG pathway dsr03082
Organism: Drosophila serrata (Eukaryotes > Animals > Insects > Diptera)
Genes are placed on KEGG's reference pathway by orthology. The organism may not use every step.
Class: Genetic Information Processing > Chromosome

## Genes
Iswi (110182469): chromatin-remodeling complex ATPase chain Iswi [K11654; EC 5.6.2.-]
Acf (110176537): bromodomain adjacent to zinc finger domain protein 1A [K11655]
tou (110180269): LOW QUALITY PROTEIN: uncharacterized protein LOC110180269 [K26167]
Chrac-16 (110181511): uncharacterized protein LOC110181511 [K11656]
Chrac-14 (110183842): DNA polymerase epsilon subunit 3 [K02326; EC 2.7.7.7]
110182743: LOW QUALITY PROTEIN: remodeling and spacing factor 1 [K11657]
E(bx) (110178804): nucleosome-remodeling factor subunit NURF301 isoform X1 [K11728]
Caf1-55 (110188685): probable histone-binding protein Caf1 [K10752]
110191803: probable histone-binding protein Caf1 [K10752]
110183167: transcription initiation factor TFIID subunit 12 isoform X1 [K23406]
Nurf-38 (110178515): inorganic pyrophosphatase [K11726; EC 3.6.1.1]
Mi-2 (110178933): chromodomain-helicase-DNA-binding protein Mi-2 homolog isoform X1 [K11643; EC 5.6.2.-]
HDAC1 (110189969): histone deacetylase Rpd3 [K06067; EC 3.5.1.98]
MBD-like (110186257): methyl-CpG-binding domain protein 3 isoform X1 [K11590]
110183744: metastasis-associated protein MTA3-like isoform X1 [K11660]
MTA1-like (110187655): metastasis-associated protein MTA3-like isoform X1 [K11660]
110176679: protein MLP1 homolog [K23194]
simj (110185165): dual specificity protein kinase splA [K23194]
CDK2AP1 (110181548): P17/29C-like protein DDB_G0287399 [K26454]
brm (110189856): ATP-dependent helicase brm isoform X1 [K11647; EC 5.6.2.-]
Snr1 (110177216): SWI/SNF-related matrix-associated actin-dependent regulator of chromatin subfamily B member 1 [K11648]
mor (110191923): SWI/SNF complex subunit SMARCC1 isoform X1 [K11649]
Bap60 (110180330): brahma-associated protein of 60 kDa [K11650]
Bap111 (110184423): basic proline-rich protein [K11651]
Act79B (110179844): actin, larval muscle [K05692]
110180058: actin, cytoplasmic type 5-like [K05692]
Act5C (110181494): LOW QUALITY PROTEIN: actin-5C [K05692]
110182100: actin-85C-like [K05692]
Act57B (110182974): actin-57B [K05692]
Act87E (110185112): actin-87E [K05692]
110187883: actin, cytoplasmic A3a-like [K05692]
Act42A (110189526): actin-42A [K05692]
Act88F (110191952): LOW QUALITY PROTEIN: actin, indirect flight muscle [K05692]
Bap55 (110176783): actin-like protein 6B [K11652]
110189434: LOW QUALITY PROTEIN: actin-like protein 6B [K11652]
BCL7-like (110180291): B-cell CLL/lymphoma 7 protein family member A [K25605]
osa (110188730): LOW QUALITY PROTEIN: trithorax group protein osa [K11653]
d4 (110189384): zinc finger protein ubi-d4 A [K13196]
Bap170 (110189238): AT-rich interactive domain-containing protein 2 [K11765]
polybromo (110191018): LOW QUALITY PROTEIN: protein polybromo-1 [K11757]
Brd7-9 (110176835): bromodomain-containing protein 7 [K11723]
Ino80 (110188613): putative DNA helicase Ino80 isoform X1 [K11665; EC 5.6.2.-]
110176697: INO80 complex subunit B [K11666]
110181500: INO80 complex subunit C [K11667]
110189274: INO80 complex subunit E [K11669]
110186349: LOW QUALITY PROTEIN: nuclear factor related to kappa-B-binding protein [K11671]
Rcd5 (110178626): microspherule protein 1 [K11674]
Uch-L5R (110179682): ubiquitin carboxyl-terminal hydrolase isozyme L5 [K05610; EC 3.4.19.12]
Uch-L5 (110190765): ubiquitin carboxyl-terminal hydrolase isozyme L5 [K05610; EC 3.4.19.12]
pont (110186458): ruvB-like helicase 1 [K04499; EC 5.6.2.4]
rept (110190109): ruvB-like helicase 2 [K11338; EC 5.6.2.3]
Arp5 (110189828): actin-related protein 5 [K11672]
Arp8 (110181504): actin-related protein 8 [K11673]
pho (110184519): polycomb protein PHO isoform X1 [K09201]
phol (110190686): uncharacterized protein LOC110190686 [K09201]
dom (110189650): LOW QUALITY PROTEIN: helicase domino [K11661; EC 5.6.2.-]
DMAP1 (110182911): DNA methyltransferase 1-associated protein 1 [K11324]
110178132: YEATS domain-containing protein 4 [K11341]
Gas41 (110185937): YEATS domain-containing protein 4 [K11341]
YL-1 (110183418): vacuolar protein sorting-associated protein 72 homolog [K11664]
110180680: histone H2A [K11251]
110180681: histone H2A [K11251]
110180689: histone H2A [K11251]
110180693: histone H2A-like [K11251]
110180700: histone H2A [K11251]
110180702: histone H2A [K11251]
110181333: histone H2A [K11251]
110181334: histone H2A-like [K11251]
110182132: histone H2A [K11251]
110182133: histone H2A [K11251]
110182140: histone H2A [K11251]
110182141: histone H2A [K11251]
110182153: histone H2A [K11251]
110182161: histone H2A-like [K11251]
110182411: histone H2A [K11251]
110182413: histone H2A [K11251]
110182418: histone H2A [K11251]
110182424: histone H2A [K11251]
110182434: histone H2A [K11251]
110182435: histone H2A [K11251]
110183806: histone H2A-like [K11251]
110183808: histone H2A [K11251]
110185948: histone H2A [K11251]
His2Av (110186521): histone H2A.v [K11251]
Arp6 (110187087): actin-related protein 6 [K11662]
110182388: zinc finger HIT domain-containing protein 1 [K11663]
Nipped-A (110185364): LOW QUALITY PROTEIN: transcription-associated protein 1 [K08874]
MRG15 (110188297): nuA4 complex subunit EAF3 homolog [K11339]
MrgBP (110178405): MRG/MORF4L-binding protein [K11343]
Brd8 (110186851): bromodomain-containing protein 8 [K11321]
110181670: inhibitor of growth protein 3 isoform X1 [K11319]
E(Pc) (110179372): uncharacterized protein LOC110179372 [K11322]
Eaf6 (110176241): chromatin modification-related protein MEAF6 [K11344]
Tip60 (110183054): histone acetyltransferase Tip60 [K11304; EC 2.3.1.48]
